# Lysine biosynthesis - Lacipirellula parvula
KEGG pathway lpav00300
Organism: Lacipirellula parvula (Prokaryotes > Bacteria > Planctomycetota > Lacipirellula)
Derived from the reference map by orthology, which does not show that the pathway is active here.
Class: Metabolism > Amino acid metabolism

## Lysine biosynthesis, DAP aminotransferase pathway, aspartate => lysine (module M00527, complete in this genome)
(1) L-Aspartate => 4-Phospho-L-aspartate. ATP + L-Aspartate <=> ADP + 4-Phospho-L-aspartate (R00480, EC 2.7.2.4). Catalysed by aspartate kinase: PLANPX_1286.
(2) 4-Phospho-L-aspartate => L-Aspartate 4-semialdehyde. L-Aspartate 4-semialdehyde + Orthophosphate + NADP+ <=> 4-Phospho-L-aspartate + NADPH + H+ (R02291, EC 1.2.1.11). Catalysed by aspartate-semialdehyde dehydrogenase: PLANPX_4570.
(3) L-Aspartate 4-semialdehyde => (2S,4S)-4-Hydroxy-2,3,4,5-tetrahydrodipicolinate. L-Aspartate 4-semialdehyde + Pyruvate <=> (2S,4S)-4-Hydroxy-2,3,4,5-tetrahydrodipicolinate + H2O (R10147, EC 4.3.3.7). Catalysed by 4-hydroxy-tetrahydrodipicolinate synthase: PLANPX_2714, PLANPX_3325.
(4) (2S,4S)-4-Hydroxy-2,3,4,5-tetrahydrodipicolinate => 2,3,4,5-Tetrahydrodipicolinate. 2,3,4,5-Tetrahydrodipicolinate + NAD+ + H2O <=> (2S,4S)-4-Hydroxy-2,3,4,5-tetrahydrodipicolinate + NADH + H+ (R04198, EC 1.17.1.8). Catalysed by 4-hydroxy-tetrahydrodipicolinate reductase: PLANPX_4456. Alternatively: 2,3,4,5-Tetrahydrodipicolinate + NADP+ + H2O <=> (2S,4S)-4-Hydroxy-2,3,4,5-tetrahydrodipicolinate + NADPH + H+ (R04199, EC 1.17.1.8). Catalysed by 4-hydroxy-tetrahydrodipicolinate reductase: PLANPX_4456.
(5) 2,3,4,5-Tetrahydrodipicolinate <=> LL-2,6-Diaminoheptanedioate. LL-2,6-Diaminoheptanedioate + 2-Oxoglutarate <=> 2,3,4,5-Tetrahydrodipicolinate + L-Glutamate + H2O (R07613, EC 2.6.1.83). Catalysed by LL-diaminopimelate aminotransferase: PLANPX_0163.
(6) LL-2,6-Diaminoheptanedioate <=> meso-2,6-Diaminoheptanedioate (R02735, EC 5.1.1.7). Catalysed by diaminopimelate epimerase: PLANPX_3764.
(7) meso-2,6-Diaminoheptanedioate => L-Lysine. meso-2,6-Diaminoheptanedioate <=> L-Lysine + CO2 (R00451, EC 4.1.1.20). Catalysed by diaminopimelate decarboxylase: PLANPX_5551.

## Further reactions
- N-Succinyl-2-L-amino-6-oxoheptanedioate <=> N-Succinyl-LL-2,6-diaminoheptanedioate. N-Succinyl-LL-2,6-diaminoheptanedioate + 2-Oxoglutarate <=> N-Succinyl-2-L-amino-6-oxoheptanedioate + L-Glutamate (R04475, EC 2.6.1.17). Catalysed by acetylornithine/N-succinyldiaminopimelate aminotransferase: PLANPX_1396.
- meso-2,6-Diaminoheptanedioate => UDP-N-acetylmuramoyl-L-alanyl-gamma-D-glutamyl-meso-2,6-diaminopimelate. ATP + UDP-N-acetylmuramoyl-L-alanyl-D-glutamate + meso-2,6-Diaminoheptanedioate <=> ADP + Orthophosphate + UDP-N-acetylmuramoyl-L-alanyl-gamma-D-glutamyl-meso-2,6-diaminopimelate (R02788, EC 6.3.2.13). Catalysed by UDP-N-acetylmuramoyl-L-alanyl-D-glutamate--2,6-diaminopimelate ligase: PLANPX_2183.
- L-Homoserine <=> L-Aspartate 4-semialdehyde. L-Homoserine + NAD+ <=> L-Aspartate 4-semialdehyde + NADH + H+ (R01773, EC 1.1.1.3). Catalysed by homoserine dehydrogenase: PLANPX_1283.
- L-Homoserine <=> L-Aspartate 4-semialdehyde. L-Homoserine + NADP+ <=> L-Aspartate 4-semialdehyde + NADPH + H+ (R01775, EC 1.1.1.3). Catalysed by homoserine dehydrogenase: PLANPX_1283.

## Compounds on the reference map, across all species
Acetyl-CoA; 2-Oxoglutarate; L-Lysine; L-Aspartate; L-Homoserine; 2-Oxoadipate; L-Aspartate 4-semialdehyde; N6-(L-1,3-Dicarboxypropyl)-L-lysine; LL-2,6-Diaminoheptanedioate; meso-2,6-Diaminoheptanedioate; L-2-Aminoadipate; (R)-2-Hydroxybutane-1,2,4-tricarboxylate; 4-Phospho-L-aspartate; L-2-Amino-6-oxoheptanedioate; 2,3,4,5-Tetrahydrodipicolinate; (Z)-But-1-ene-1,2,4-tricarboxylate; L-2-Aminoadipate 6-semialdehyde; N6-Acetyl-LL-2,6-diaminoheptanedioate; N-Succinyl-LL-2,6-diaminoheptanedioate; N-Succinyl-2-L-amino-6-oxoheptanedioate; UDP-N-acetylmuramoyl-L-alanyl-gamma-D-glutamyl-meso-2,6-diaminopimelate; UDP-N-acetylmuramoyl-L-alanyl-D-glutamyl-6-carboxy-L-lysyl-D-alanyl-D-alanine; alpha-Aminoadipoyl-S-acyl enzyme; N-Acetyl-L-2-amino-6-oxopimelate; L-2-Aminoadipate adenylate; Homoisocitrate; L-Pyrrolysine; LysW-gamma-L-alpha-aminoadipate; LysW-gamma-L-alpha-aminoadipyl 6-phosphate; LysW-gamma-L-alpha-aminoadipate 6-semialdehyde; LysW-gamma-L-lysine; (2S,4S)-4-Hydroxy-2,3,4,5-tetrahydrodipicolinate; (2R,3R)-3-Methylornithine; (2R,3R)-3-Methylornithinyl-N6-lysine; (2R,3R)-3-Methylglutamyl-5-semialdehyde-N6-lysine

## Modules complete in this genome
- Lysine biosynthesis, DAP aminotransferase pathway, aspartate => lysine (M00527)

## Related pathways
- Glycolysis / Gluconeogenesis; Citrate cycle (TCA cycle); Alanine, aspartate and glutamate metabolism; Glycine, serine and threonine metabolism; Lysine degradation; Peptidoglycan biosynthesis; Pyruvate metabolism
